Organism: Psychrosphaera haliotis. Proteins placed by automatic annotation (unreviewed entries).

Sub-pathway: CDP-diacylglycerol from sn-glycerol 3-phosphate
Step 1 of 3: glycerol-3-phosphate 1-O-acyltransferase (EC 2.3.1.15). Genes: plsB (GNP35_14525, A0A6N8FAF3)
  sn-glycerol 3-phosphate + an acyl-CoA = a 1-acyl-sn-glycero-3-phosphate + CoA [RHEA:15325]
Step 2 of 3: 1-acylglycerol-3-phosphate O-acyltransferase (EC 2.3.1.51). Genes: GNP35_07725 (A0A6N8F800)
  a 1-acyl-sn-glycero-3-phosphate + an acyl-CoA = a 1,2-diacyl-sn-glycero-3-phosphate + CoA [RHEA:19709]
Step 3 of 3: phosphatidate cytidylyltransferase (EC 2.7.7.41). Genes: GNP35_03040 (A0A6N8FAZ1)
  a 1,2-diacyl-sn-glycero-3-phosphate + CTP + H(+) = a CDP-1,2-diacyl-sn-glycerol + diphosphate [RHEA:16229]

Pathway: CDP-diacylglycerol biosynthesis (phospholipid metabolism) in Psychrosphaera haliotis.
